Metabolic network seed_Seed243277_1 of Vibrio cholerae serotype O1 (strain ATCC 39315 / El Tor Inaba N16961): one group of reactions.

- L-Proline:NADP+ 5-oxidoreductase (rxn00931): L-proline + NADP(+) <=> (S)-1-pyrroline-5-carboxylate + NADPH + 2 H(+) [cytoplasm]. Genes: peg.455
- L-Proline:NAD+ 5-oxidoreductase (rxn00929): L-proline + NAD(+) <=> NADH + (S)-1-pyrroline-5-carboxylate + 2 H(+) [cytoplasm]. Genes: peg.455
- 5-methyltetrahydrofolate:NAD+ oxidoreductase (rxn04954): NADH + (6R)-5,10-methylene-5,6,7,8-tetrahydrofolate + H(+) <=> (6S)-5-methyl-5,6,7,8-tetrahydrofolate + NAD(+) [cytoplasm]. Genes: peg.4083
- 5-methyltetrahydrofolate:NADP+ oxidoreductase (rxn00910): (6R)-5,10-methylene-5,6,7,8-tetrahydrofolate + NADPH + H(+) <=> (6S)-5-methyl-5,6,7,8-tetrahydrofolate + NADP(+) [cytoplasm]. Genes: peg.4083
- trans-4-Hydroxy-L-proline:(acceptor) oxidoreductase (rxn02359): FADH2 + 3 H(+) + (3R,5S)-1-pyrroline-3-hydroxy-5-carboxylate <=> FAD + trans-4-hydroxy-L-proline [cytoplasm]. Genes: peg.3865
- 5,6,7,8-tetrahydrobiopterin:NAD+ oxidoreductase (rxn01313): NADH + H(+) + (6R)-L-erythro-6,7-dihydrobiopterin <=> (6R)-L-erythro-5,6,7,8-tetrahydrobiopterin + NAD(+) [cytoplasm]. Genes: peg.3367
- 5,6,7,8-tetrahydrobiopterin:NADP+ oxidoreductase (rxn01314): (6R)-L-erythro-5,6,7,8-tetrahydrobiopterin + NADP(+) <=> NADPH + H(+) + (6R)-L-erythro-6,7-dihydrobiopterin [cytoplasm]. Genes: peg.3367
- 5,10-methylenetetrahydrofolate:NADP+ oxidoreductase (rxn00907): (6R)-5,10-methylene-5,6,7,8-tetrahydrofolate + NADP(+) <=> (6R)-5,10-methenyltetrahydrofolate + NADPH [cytoplasm]. Genes: peg.4280
- 5,6,7,8-tetrahydrofolate:NADP+ oxidoreductase (rxn00686): (6S)-5,6,7,8-tetrahydrofolate + NADP(+) <=> NADPH + H(+) + 7,8-dihydrofolate [cytoplasm]. Genes: peg.435
- Proline dehydrogenase (rxn09188): FADH2 + (S)-1-pyrroline-5-carboxylate + 3 H(+) <=> L-proline + FAD [cytoplasm]. Genes: peg.3865
- dihydrofolate:NADP+ oxidoreductase (rxn01602): NADP(+) + 7,8-dihydrofolate <=> NADPH + H(+) + folate [cytoplasm]. Genes: peg.435

Group: Oxidoreductases: acting on the CH-NH group of donors (EC 1.5)
